54006.4 (emmamglass/ProbioticsAndWomensHealth): Starch and sucrose metabolism
Organism: Aedoeadaptatus ivorii
5 reactions and 7 genes.
The model file names no subsystems; reactions are grouped by the subsystem or pathway that their identifiers have in BiGG, VMH, KEGG or MetaCyc, so a group may be only a fragment of its pathway.
Identifiers like piv:NCTC13079_00616 are KEGG genes, often of other species, which seem to stand in for this genome's matching genes.

- Glucose-1-phosphate + Amylose ⇌ Starch + Phosphate in the cytosol. 1,4-alpha-D-Glucan:orthophosphate alpha-D-glucosyltransferase (EC 2.4.1.1), encoded by piv:NCTC13079_00616 or piv:NCTC13079_00169 or piv:NCTC13079_00617.
- ATP + Glucose-1-phosphate → ADPglucose + PPi in the cytosol. Adenosine Diphosphate Glucose Pyrophosphorylase (EC 2.7.7.27), encoded by piv:NCTC13079_00167 or piv:NCTC13079_00166.
- beta-D-Glucose 1-phosphate ⇌ beta-D-Glucose 6-phosphate in the cytosol. beta-D-Glucose 1-phosphate 1,6-phosphomutase (EC 5.4.2.6), encoded by aarg:Aargi30884_05980.
- D-Glucoside + H2O ⇌ ROH + D-Glucose in the cytosol. D-Glucoside glucohydrolase (EC 3.2.1.21), encoded by noa:BKM31_32915.
- CELB + H2O ⇌ 2 beta-D-Glucose in the cytosol. Cellobiose Glucohydrolase (EC 3.2.1.21), encoded by noa:BKM31_32915.